DTTP biosynthesis in Vagococcus hydrophili

Class: Pyrimidine metabolism. Proteins placed by automatic annotation (unreviewed entries).

Member: thymidylate synthase (EC 2.1.1.45). Genes: thyA (G7082_12715, A0A6G8AW26)
  dUMP + (6R)-5,10-methylene-5,6,7,8-tetrahydrofolate = 7,8-dihydrofolate + dTMP [RHEA:12104]
